One subsystem of AGORA2 Brevibacterium casei S18, a genome-scale metabolic model of Brevibacterium casei S18, version 2.01: 26 reactions and 27 genes.

reaction | equation | compartment | EC | gene rule | PMID
4-amino-4-deoxychorismate synthase | chorismate + L-glutamine -> 4-amino-4-deoxychorismate + L-glutamate | cytosol | 2.6.1.85 | 1229781.4.2038_21_22.peg or 1229781.4.2038_21_22.peg | -
4-aminobenzoate synthase | 4-amino-4-deoxychorismate -> 4-Aminobenzoate + H+ + Pyruvate | cytosol | 4.1.3.38 | 1229781.4.2044.peg | -
dihydropteroate synthase | 2-Amino-4-hydroxy-6-hydroxymethyl-7,8-dihydropteridine + 4-Aminobenzoate -> Dihydropteroate + H2O | cytosol | 2.5.1.15 | g.25726.CDS.3117 | -
dihydrofolate synthase | ATP + Dihydropteroate + L-glutamate -> ADP + 7,8-Dihydrofolate + H+ + phosphate | cytosol | 6.3.2.12 | 1229781.4.469_11_19.peg | -
dihydrofolate reductase | 7,8-Dihydrofolate + NADP+ <-> Folate + NADPH | cytosol | 1.5.1.3 | g.25726.CDS.2975 or g.25726.CDS.153 or g.25726.CDS.2302 | -
Dihydrofolate Reductase | 7,8-Dihydrofolate + H+ + NADPH <-> NADP+ + 5,6,7,8-Tetrahydrofolate | cytosol | 1.5.1.3 | 1229781.4.267_12.peg or 1229781.4.2706_12.peg or 1229781.4.2737_12.peg | -
Folylpolyglutamate Synthetase | ATP + 4 L-glutamate + 5,6,7,8-Tetrahydrofolate -> pentaglutamyl folate (THF) + ADP + 3 H2O + H+ + phosphate | cytosol | 6.3.2.17 | 1229781.4.peg.469 | -
TetrahydrofolateL-glutamate gamma-ligase (ADP-forming) | ATP + L-glutamate + 5,6,7,8-Tetrahydrofolate -> ADP + H+ + phosphate + Tetrahydrofolyl-[Glu](2) | cytosol | 6.3.2.17 | 1229781.4.469_11_19.peg | -
Formate-Tetrahydrofolate Ligase | ATP + Formate + 5,6,7,8-Tetrahydrofolate -> 10-Formyltetrahydrofolate + ADP + phosphate | cytosol | 6.3.2.17 | g.25726.CDS.741 | -
Folylpolyglutamate Synthetase (10Fthf) | 10-Formyltetrahydrofolate + ATP + 4 L-glutamate -> 10-formyltetrahydrofolate-[Glu](5) + ADP + 3 H2O + H+ + phosphate | cytosol | 6.3.2.17 | g.25726.CDS.70 and g.25726.CDS.70 | -
formyltetrahydrofolate deformylase | 10-Formyltetrahydrofolate + H2O -> Formate + H+ + 5,6,7,8-Tetrahydrofolate | cytosol | 3.5.1.10 | g.25726.CDS.2741 or g.25726.CDS.2028 | -
Glutamate formiminotransferase (EC 2.1.2.5) @ Glutamate formyltransferase | 5-Formiminotetrahydrofolate + L-glutamate <-> N-Formimidoyl-L-glutamate + H+ + 5,6,7,8-Tetrahydrofolate | cytosol | 2.1.2.5 | g.25726.CDS.1420 | -
Glycine Cleavage System | Glycine + NAD+ + 5,6,7,8-Tetrahydrofolate -> CO2 + 5,10-Methylenetetrahydrofolate + NADH + Ammonium | cytosol | 2.1.2.10 | g.25726.CDS.477 | -
methylenetetrahydrofolate reductase NADPH2 | 5-Methyltetrahydrofolate + NADP+ <-> 2 H+ + 5,10-Methylenetetrahydrofolate + NADPH | cytosol | 1.5.1.20 | g.25726.CDS.2709 or g.25726.CDS.1631 | -
Methylenetetrahydrofolate Dehydrogenase (NADP) | 5,10-Methylenetetrahydrofolate + NADP+ <-> 5,10-Methenyltetrahydrofolate + NADPH | cytosol | 1.5.1.5 | g.25726.CDS.2404 and g.25726.CDS.2404 | -
aminomethyltransferase | 5-formyltetrahydrofolate(2-) + H+ <-> H2O + 5,10-Methenyltetrahydrofolate | cytosol | - | g.25726.CDS.477 | -
Methenyltetrahydrofolate Cyclohydrolase | H2O + 5,10-Methenyltetrahydrofolate <-> 10-Formyltetrahydrofolate + H+ | cytosol | 3.5.4.9 | g.25726.CDS.741 or (g.25726.CDS.2404 and g.25726.CDS.2404) | -
dihydropteroate synthase | 4-Aminobenzoate + 6-hydroxymethyl-dihydropterin pyrophosphate -> Dihydropteroate + Diphosphate | cytosol | 2.5.1.15 | 1229781.4.peg.3100 | -
dihydropteroate synthase | 2-Amino-4-hydroxy-6-hydroxymethyl-7,8-dihydropteridine diphosphate + 4-Aminobenzoate -> Dihydropteroate + Diphosphate | cytosol | 2.5.1.15 | 1229781.4.3100.peg | -
alkaline phosphatase (Dihydroneopterin) | 7,8-dihydroneopterin 3-triphosphate(4-) + 3 H2O -> Dihydroneopterin + 2 H+ + 3 phosphate | cytosol | 3.1.3.1 | g.25726.CDS.2875 | -
Meso-diaminopimelate D-dehydrogenase | meso-2,6-Diaminoheptanedioate + H2O + NADP+ <-> H+ + L-2-Amino-6-oxopimelate + NADPH + Ammonium | cytosol | 1.4.1.16 | 1229781.4.2865.peg or 1229781.4.414.peg | -
5-Formethyltetrahydrofolate Cyclo-Ligase | 5-formyltetrahydrofolate(2-) + ATP -> ADP + 5,10-Methenyltetrahydrofolate + phosphate | cytosol | 6.3.3.2 | g.25726.CDS.964 | -
GTP 7, 8-8, 9-Dihydrolase | GTP + H2O -> Formamidopyrimidine nucleoside triphosphate | cytosol | 3.5.4.16 | g.25726.CDS.3118 | -
Formamidopyrimidine Nucleoside Triphosphate 7, 8-8, 9-Dihydrolase | Formamidopyrimidine nucleoside triphosphate + H2O -> 2,5-Diaminopyrimidine nucleoside triphosphate + Formate + H+ | cytosol | 3.5.4.16 | g.25726.CDS.3118 | -
GTP 7, 8-8, 9-Dihydrolase | 2,5-Diaminopyrimidine nucleoside triphosphate -> 2,5-Diamino-6-(5-triphosphoryl-3,4-trihydroxy-2-oxopentyl)- amino-4-oxopyrimidine | cytosol | 3.5.4.16 | g.25726.CDS.3118 | -
2-Amino-4-Hydroxy-6- (Erythro-1, 2, 3-Trihydroxypropyl) Dihydropteridine Triphosphate 7, 8-8, 9-Dihydrolase | 7,8-dihydroneopterin 3-triphosphate(4-) + H2O -> 2,5-Diamino-6-(5-triphosphoryl-3,4-trihydroxy-2-oxopentyl)- amino-4-oxopyrimidine | cytosol | 3.5.4.16 | g.25726.CDS.3118 | -

Genes: 1229781.4.2044.peg, 1229781.4.2038_21_22.peg, g.25726.CDS.2875, 1229781.4.2865.peg, 1229781.4.414.peg, g.25726.CDS.2975, g.25726.CDS.153, g.25726.CDS.2302, 1229781.4.267_12.peg, 1229781.4.2706_12.peg, 1229781.4.2737_12.peg, 1229781.4.469_11_19.peg, g.25726.CDS.3117, 1229781.4.peg.3100, 1229781.4.3100.peg, g.25726.CDS.477, 1229781.4.peg.469, g.25726.CDS.70, g.25726.CDS.964, g.25726.CDS.2741, g.25726.CDS.2028, g.25726.CDS.741, g.25726.CDS.1420, g.25726.CDS.2709, g.25726.CDS.1631, g.25726.CDS.2404, g.25726.CDS.3118

Subsystem: Folate metabolism